Biotin metabolism - Methylobacterium currus
KEGG pathway mee00780
Organism: Methylobacterium currus (Prokaryotes > Bacteria > Alphaproteobacteria > Methylobacterium)
Derived from the reference map by orthology, which does not show that the pathway is active here.
Class: Metabolism > Metabolism of cofactors and vitamins

[Pimeloyl-ACP biosynthesis, BioC-BioH pathway, malonyl-ACP => pimeloyl-ACP (module M00572, partly present)]
Step 1: Malonyl-[acyl-carrier protein] => Malonyl-[acp] methyl ester. Reaction R09543. No gene is listed for this step.
Step 2: Malonyl-[acp] methyl ester => 3-Ketoglutaryl-[acp] methyl ester. Malonyl-[acp] methyl ester + Malonyl-[acyl-carrier protein] <=> 3-Ketoglutaryl-[acp] methyl ester + CO2 + Acyl-carrier protein (R10115, EC 2.3.1.179, 2.3.1.41). Catalysed by 3-oxoacyl-[acyl-carrier-protein] synthase I: DA075_09015; 3-oxoacyl-[acyl-carrier-protein] synthase II: DA075_09180, DA075_09185, fabF (DA075_15050).
Step 3: 3-Ketoglutaryl-[acp] methyl ester => 3-Hydroxyglutaryl-[acp] methyl ester. 3-Ketoglutaryl-[acp] methyl ester + NADPH + H+ <=> 3-Hydroxyglutaryl-[acp] methyl ester + NADP+ (R10116, EC 1.1.1.100). Catalysed by 3-oxoacyl-[acyl-carrier protein] reductase: DA075_09175, fabG (DA075_15060), DA075_16510, DA075_16995, DA075_32500, DA075_34150.
Step 4: 3-Hydroxyglutaryl-[acp] methyl ester => Enoylglutaryl-[acp] methyl ester. 3-Hydroxyglutaryl-[acp] methyl ester <=> Enoylglutaryl-[acp] methyl ester + H2O (R10117, EC 4.2.1.59). Catalysed by 3-hydroxyacyl-[acyl-carrier-protein] dehydratase: fabZ (DA075_02485), DA075_09190.
Step 5: Enoylglutaryl-[acp] methyl ester => Glutaryl-[acp] methyl ester. Enoylglutaryl-[acp] methyl ester + NADPH + H+ <=> Glutaryl-[acp] methyl ester + NADP+ (R10118, EC 1.3.1.10). Catalysed by enoyl-[acyl-carrier protein] reductase I: DA075_09020, DA075_14300, DA075_20880.
Step 6: Glutaryl-[acp] methyl ester => 3-Ketopimeloyl-[acp] methyl ester. Glutaryl-[acp] methyl ester + Malonyl-[acyl-carrier protein] <=> 3-Ketopimeloyl-[acp] methyl ester + CO2 + Acyl-carrier protein (R10119, EC 2.3.1.179, 2.3.1.41). Catalysed by 3-oxoacyl-[acyl-carrier-protein] synthase I: DA075_09015; 3-oxoacyl-[acyl-carrier-protein] synthase II: DA075_09180, DA075_09185, fabF.
Step 7: 3-Ketopimeloyl-[acp] methyl ester => 3-Hydroxypimeloyl-[acp] methyl ester. 3-Ketopimeloyl-[acp] methyl ester + NADPH + H+ <=> 3-Hydroxypimeloyl-[acp] methyl ester + NADP+ (R10120, EC 1.1.1.100). Catalysed by 3-oxoacyl-[acyl-carrier protein] reductase: DA075_09175, fabG, DA075_16510, DA075_16995, DA075_32500, DA075_34150.
Step 8: 3-Hydroxypimeloyl-[acp] methyl ester => Enoylpimeloyl-[acp] methyl ester. 3-Hydroxypimeloyl-[acp] methyl ester <=> Enoylpimeloyl-[acp] methyl ester + H2O (R10121, EC 4.2.1.59). Catalysed by 3-hydroxyacyl-[acyl-carrier-protein] dehydratase: fabZ, DA075_09190.
Step 9: Enoylpimeloyl-[acp] methyl ester => Pimeloyl-[acyl-carrier protein] methyl ester. Enoylpimeloyl-[acp] methyl ester + NADPH + H+ <=> Pimeloyl-[acyl-carrier protein] methyl ester + NADP+ (R10122, EC 1.3.1.10). Catalysed by enoyl-[acyl-carrier protein] reductase I: DA075_09020, DA075_14300, DA075_20880.
Step 10: Pimeloyl-[acyl-carrier protein] methyl ester => Pimeloyl-[acyl-carrier protein]. Reaction R09725. No gene is listed for this step.

[Further reactions]
Dethiobiotin => Biotin. Dethiobiotin + Sulfur donor + 2 S-Adenosyl-L-methionine + 2 e- + 2 H+ <=> Biotin + 2 L-Methionine + 2 5'-Deoxyadenosine (R01078, EC 2.8.1.6). Catalysed by biotin synthase: bioB (DA075_32630).
Biotin => Biotinyl-5'-AMP. ATP + Biotin <=> Diphosphate + Biotinyl-5'-AMP (R01074, EC 6.3.4.15). Catalysed by BirA family transcriptional regulator, biotin operon repressor / biotin---[acetyl-CoA-carboxylase] ligase: DA075_08655.
Biotinyl-5'-AMP => Holo-[carboxylase]. Biotinyl-5'-AMP + Apo-[carboxylase] <=> AMP + Holo-[carboxylase] (R05145, EC 6.3.4.15). Catalysed by BirA family transcriptional regulator, biotin operon repressor / biotin---[acetyl-CoA-carboxylase] ligase: DA075_08655.
